MapMan bin: Cell cycle organisation > mitosis and meiosis > meiotic recombination > meiotic double strand break initiation > accessory protein (DFO)
Species: Oryza sativa Kitaake
Database: MapMan bin assignment (PLAZA 5.0)
Identifier: 13.3.5.2.5
Parent bin: Cell cycle organisation > mitosis and meiosis > meiotic recombination > meiotic double strand break initiation

Genes assigned to this bin (2):
- OsKitaake11g001600
- OsKitaake12g004600
